# Drug metabolism - other enzymes - Candidatus Caldatribacterium sp. SIUC1
KEGG pathway calu00983
Organism: Candidatus Caldatribacterium sp. SIUC1
Projected from a reference pathway through KEGG orthologs, so not all of it need apply to this organism.
Only part of this genome's gene assignments is listed here.
Class: Metabolism > Xenobiotics biodegradation and metabolism

## Reactions
  6-Methylmercaptopurine => 6-Methylthiopurine 5'-monophosphate ribonucleotide. 6-Methylmercaptopurine + 5-Phospho-alpha-D-ribose 1-diphosphate <=> 6-Methylthiopurine 5'-monophosphate ribonucleotide + Diphosphate (R08238, EC 2.4.2.8). Catalysed by hypoxanthine phosphoribosyltransferase: hpt (ACP6EK_04910).
  Mercaptopurine (INN) => 6-Thioinosine-5'-monophosphate. 6-Mercaptopurine + 5-Phospho-alpha-D-ribose 1-diphosphate <=> 6-Thioinosine-5'-monophosphate + Diphosphate (R08237, EC 2.4.2.8). Catalysed by hypoxanthine phosphoribosyltransferase: hpt.
  Tioguanine (INN) => 6-Thioguanosine monophosphate. Thioguanine + 5-Phospho-alpha-D-ribose 1-diphosphate <=> 6-Thioguanosine monophosphate + Diphosphate (R08245, EC 2.4.2.8). Catalysed by hypoxanthine phosphoribosyltransferase: hpt.
